Organism: Sphagnum fallax
Source: PlantRegMap
Method: promoter scan with the factor's binding motif, no further support

Genes with the motif in their promoter (95):
Sphfalx0000s0074, Sphfalx0000s0183, Sphfalx0000s0275, Sphfalx0001s0434, Sphfalx0003s0173, Sphfalx0003s0334, Sphfalx0003s0339, Sphfalx0004s0063, Sphfalx0004s0239, Sphfalx0005s0009, Sphfalx0006s0248, Sphfalx0006s0363, Sphfalx0007s0008, Sphfalx0007s0293, Sphfalx0008s0102, Sphfalx0008s0112, Sphfalx0008s0219, Sphfalx0009s0271, Sphfalx0010s0264, Sphfalx0010s0274, Sphfalx0011s0148, Sphfalx0012s0059, Sphfalx0012s0175, Sphfalx0012s0251, Sphfalx0016s0246,
Sphfalx0018s0111, Sphfalx0019s0151, Sphfalx0020s0130, Sphfalx0020s0198, Sphfalx0021s0007, Sphfalx0022s0172, Sphfalx0025s0174, Sphfalx0027s0122, Sphfalx0030s0039, Sphfalx0030s0082, Sphfalx0032s0188, Sphfalx0039s0035, Sphfalx0045s0114, Sphfalx0048s0066, Sphfalx0049s0064, Sphfalx0050s0083, Sphfalx0050s0124, Sphfalx0051s0009, Sphfalx0051s0033, Sphfalx0051s0104, Sphfalx0052s0020, Sphfalx0053s0074, Sphfalx0062s0092, Sphfalx0066s0025, Sphfalx0066s0048,
Sphfalx0075s0005, Sphfalx0075s0047, Sphfalx0075s0050, Sphfalx0075s0088, Sphfalx0078s0079, Sphfalx0080s0051, Sphfalx0081s0101, Sphfalx0091s0035, Sphfalx0094s0056, Sphfalx0099s0032, Sphfalx0099s0062, Sphfalx0105s0015, Sphfalx0110s0018, Sphfalx0112s0001, Sphfalx0125s0052, Sphfalx0126s0025, Sphfalx0127s0044, Sphfalx0129s0022, Sphfalx0130s0035, Sphfalx0137s0015, Sphfalx0142s0004, Sphfalx0149s0025, Sphfalx0151s0029, Sphfalx0164s0020, Sphfalx0166s0001,
Sphfalx0167s0018, Sphfalx0184s0026, Sphfalx0195s0009, Sphfalx0207s0006, Sphfalx0209s0025, Sphfalx0220s0022, Sphfalx0224s0003, Sphfalx0225s0005, Sphfalx0227s0021, Sphfalx0235s0002, Sphfalx0239s0012, Sphfalx0245s0019, Sphfalx0250s0006, Sphfalx0259s0008, Sphfalx0290s0003, Sphfalx0323s0003, Sphfalx0345s0001, Sphfalx0352s0002, Sphfalx0472s0002, Sphfalx0649s0001

Regulon: Sphfalx0000s0074 targets
